Organism: Methyloradius palustris Zm11, genome GCF_019703875.1 (Betaproteobacteria); 8 of 18 orthologous groups of one pathway present.

- GpsA, Glycerol-3-phosphate dehydrogenase (COG0240; EC 1.1.1.94): ZMTM_RS10810 (WP_221763857.1, 329 aa)
  (1) sn-glycerol 3-phosphate + NAD(+) = dihydroxyacetone phosphate + NADH + H(+). (2) sn-glycerol 3-phosphate + NADP(+) = dihydroxyacetone phosphate + NADPH + H(+)
- Dxr, 1-deoxy-D-xylulose 5-phosphate reductoisomerase (COG0743; EC 1.1.1.267): ZMTM_RS06780 (WP_225906966.1, 398 aa)
  2-C-methyl-D-erythritol 4-phosphate + NADP(+) = 1-deoxy-D-xylulose 5-phosphate + NADPH + H(+)
- IspA, Geranylgeranyl pyrophosphate synthase (COG0142; EC 2.5.1.10): ZMTM_RS10625 (WP_221763827.1, 298 aa), ZMTM_RS10950 (WP_225907020.1, 322 aa)
  isopentenyl diphosphate + (2E)-geranyl diphosphate = (2E,6E)-farnesyl diphosphate + diphosphate
- IspD, 2-C-methyl-D-erythritol 4-phosphate cytidylyltransferase (COG1211; EC 2.7.7.60): ZMTM_RS05365 (WP_221765273.1, 239 aa)
  2-C-methyl-D-erythritol 4-phosphate + CTP + H(+) = 4-CDP-2-C-methyl-D-erythritol + diphosphate
- IspE, 4-diphosphocytidyl-2-C-methyl-D-erythritol 2-phosphate synthase (COG1947; EC 2.7.1.148): ZMTM_RS03780 (WP_221764993.1, 289 aa)
  4-CDP-2-C-methyl-D-erythritol + ATP = 4-CDP-2-C-methyl-D-erythritol 2-phosphate + ADP + H(+)
- IspF, 2-C-methyl-D-erythritol 2,4-cyclodiphosphate synthase (COG0245; EC 4.6.1.12): ZMTM_RS05370 (WP_221765274.1, 157 aa)
  4-CDP-2-C-methyl-D-erythritol 2-phosphate = 2-C-methyl-D-erythritol 2,4-cyclic diphosphate + CMP
- IspG, 4-hydroxy-3-methylbut-2-enyl diphosphate synthase IspG/GcpE (COG0821; EC 1.17.7.1;EC 1.17.7.3): ZMTM_RS07910 (WP_221763367.1, 435 aa)
  (2E)-4-hydroxy-3-methylbut-2-enyl diphosphate + 2 oxidized [2Fe-2S]-[ferredoxin] + H2O = 2-C-methyl-D-erythritol 2,4-cyclic diphosphate + 2 reduced [2Fe-2S]-[ferredoxin] + H(+); (2E)-4-hydroxy-3-methylbut-2-enyl diphosphate + oxidized [flavodoxin] + H2O + 2 H(+) = 2-C-methyl-D-erythritol 2,4-cyclic diphosphate + reduced [flavodoxin]
- IspH, 4-Hydroxy-3-methylbut-2-enyl diphosphate reductase IspH (COG0761; EC 1.17.7.4): ZMTM_RS12585 (WP_221764172.1, 317 aa)
  (1) isopentenyl diphosphate + 2 oxidized [2Fe-2S]-[ferredoxin] + H2O = (2E)-4-hydroxy-3-methylbut-2-enyl diphosphate + 2 reduced [2Fe-2S]-[ferredoxin] + 2 H(+). (2) dimethylallyl diphosphate + 2 oxidized [2Fe-2S]-[ferredoxin] + H2O = (2E)-4-hydroxy-3-methylbut-2-enyl diphosphate + 2 reduced [2Fe-2S]-[ferredoxin] + 2 H(+)
Not found in this genome: GlpA (COG0578), DAK1 (COG2376), GldA (COG0371), PksG (COG3425), HMG1 (COG1257), ERG12 (COG1577), ERG8 (COG3890), MVD1 (COG3407), Idi (COG1443), LldD (COG1304)

Pathway or system: Isoprenoid biosynthesis.
